Valine, leucine and isoleucine degradation in Parvimonas parva
Subsystem of 2769485.3 (emmamglass/ProbioticsAndWomensHealth), a genome-scale metabolic model of Parvimonas parva. It holds 3 reactions and 3 genes.
The model file names no subsystems; reactions are grouped by the subsystem or pathway that their identifiers have in BiGG, VMH, KEGG or MetaCyc, so a group may be only a fragment of its pathway.
Identifiers like clt:CM240_0826 are KEGG genes, often of other species, which seem to stand in for this genome's matching genes.

- (2R)-3-hydroxy-2-methylpropanoate + NAD <-> (2S)-2-methyl-3-oxopropanoate + NADH + H+ in the cytosol. 3-Hydroxy-2-methylpropanoate:NAD+ oxidoreductase (EC 1.1.1.31, 1.1.1.35), encoded by clt:CM240_0826 or pmut:DPM13_17585.
- Isovaleryl-CoA + FAD <-> Dimethylacryloyl-CoA + FADH2 in the cytosol. Isovaleryl-Coa Dehydrogenase (EC 1.3.8.4, 1.3.99.10, 1.3.99.3), encoded by pmic:NW74_05550.
- L-Isoleucine + 2-Oxoglutarate <-> 3MOP + L-Glutamate in the cytosol. L-Isoleucine:2-oxoglutarate aminotransferase (EC 2.6.1.42), no gene assigned.